C5-Branched dibasic acid metabolism - Sphingomonas glaciei
KEGG pathway sglc00660
Organism: Sphingomonas glaciei (Prokaryotes > Bacteria > Alphaproteobacteria > Sphingomonas)
Genes are placed on KEGG's reference pathway by orthology. The organism may not use every step.
Class: Metabolism > Carbohydrate metabolism

Isoleucine biosynthesis, pyruvate => 2-oxobutanoate (module M00535, partly present)
Step 1: Pyruvate => (R)-2-Methylmalate. Reaction R07399. No gene is listed for this step.
Step 2: (R)-2-Methylmalate <=> 2-Methylmaleate. (R)-2-Methylmalate <=> 2-Methylmaleate + H2O (R03896, EC 4.2.1.35). Catalysed by 3-isopropylmalate/(R)-2-methylmalate dehydratase large subunit: leuC (M1K48_01490); 3-isopropylmalate/(R)-2-methylmalate dehydratase small subunit: leuD (M1K48_01485).
Step 3: 2-Methylmaleate <=> D-erythro-3-Methylmalate. 2-Methylmaleate + H2O <=> D-erythro-3-Methylmalate (R03898, EC 4.2.1.35). Catalysed by 3-isopropylmalate/(R)-2-methylmalate dehydratase large subunit: leuC; 3-isopropylmalate/(R)-2-methylmalate dehydratase small subunit: leuD.
Step 4: D-erythro-3-Methylmalate <=> 2-Oxobutanoate. 2-Oxobutanoate + CO2 + NADH + H+ <=> D-erythro-3-Methylmalate + NAD+ (R00994, EC 1.1.1.85). Catalysed by 3-isopropylmalate dehydrogenase: leuB (M1K48_01495).

Further reactions
Pyruvate => Parapyruvate. Parapyruvate <=> 2 Pyruvate (R00008, EC 4.1.3.17). Catalysed by 4-hydroxy-4-methyl-2-oxoglutarate aldolase: M1K48_07880.
Pyruvate => (S)-2-Acetolactate. (S)-2-Acetolactate + CO2 <=> 2 Pyruvate (R00226, EC 2.2.1.6). Catalysed by acetolactate synthase I/II/III large subunit: ilvG (M1K48_01510), M1K48_13365.
Itaconate <=> Itaconyl-CoA. ATP + Itaconate + CoA <=> ADP + Orthophosphate + Itaconyl-CoA (R02404, EC 6.2.1.5). Catalysed by succinyl-CoA synthetase alpha subunit: sucD (M1K48_12900); succinyl-CoA synthetase beta subunit: sucC (M1K48_10710).
